Organism: Corynebacterium occultum. Proteins placed by automatic annotation (unreviewed entries).

Sub-pathway: ppGpp from GTP
Step 1 of 2: GTP diphosphokinase (EC 2.7.6.5). Genes: relA (COCCU_08050, A0A6B8VTP1)
  GTP + ATP = guanosine 3'-diphosphate 5'-triphosphate + AMP [RHEA:22088]

Pathway: ppGpp biosynthesis (purine metabolism) in Corynebacterium occultum.
